(R)-pantothenate biosynthesis in Massilia timonae CCUG 45783

Class: Cofactor biosynthesis. Proteins placed by automatic annotation (unreviewed entries).

Sub-pathway: (R)-pantoate from 3-methyl-2-oxobutanoate
Step 1 of 2: 3-methyl-2-oxobutanoate hydroxymethyltransferase (EC 2.1.2.11). Genes: panB (HMPREF9710_01271, K9DGS4)
  (6R)-5,10-methylene-5,6,7,8-tetrahydrofolate + 3-methyl-2-oxobutanoate + H2O = 2-dehydropantoate + (6S)-5,6,7,8-tetrahydrofolate [RHEA:11824]
Step 2 of 2: 2-dehydropantoate 2-reductase (EC 1.1.1.169). Genes: HMPREF9710_03829 (K9DCF4)
  (R)-pantoate + NADP(+) = 2-dehydropantoate + NADPH + H(+) [RHEA:16233]

Sub-pathway: (R)-pantothenate from (R)-pantoate and beta-alanine
Step 1 of 1: pantoate--beta-alanine ligase (AMP-forming) (EC 6.3.2.1). Genes: panC (HMPREF9710_02398, K9DYW0)
  (R)-pantoate + beta-alanine + ATP = (R)-pantothenate + AMP + diphosphate + H(+) [RHEA:10912]
